One subsystem of Path2Models BMID000000142292, a genome-scale metabolic model of beta proteobacterium CB: 4 reactions and 5 genes.
The model assigns no subsystems; reactions are grouped by the KEGG pathway of their KEGG reaction, so a group may be only a fragment of its pathway. Arrows are two-way because the pipeline did not curate directions.

1. acyl-CoA:1-acyl-sn-glycerol-3-phosphate 2-O-acyltransferase, EC 2.3.1.51
   a 1,2-diacylglycerol-3-phosphate + CoA ⇌ 1-acyl-sn-glycerol 3-phosphate + acyl-CoA  (intracellular)
   Genes: D521_0808 or D521_1860

2. acyl-CoA:sn-glycerol-3-phosphate 1-O-acyltransferase, EC 2.3.1.15
   CoA + 1-acyl-sn-glycerol 3-phosphate ⇌ acyl-CoA + sn-glycerol 3-phosphate(2-)  (intracellular)
   Genes: D521_0300 or D521_1430

3. ATP:1,2-diacylglycerol 3-phosphotransferase, EC 2.7.1.107
   H(+) + a 1,2-diacylglycerol-3-phosphate + ADP ⇌ ATP + 1,2-diacyl-sn-glycerol  (intracellular)
   Genes: D521_0805

4. 1,2-diacyl-sn-glycerol 3-phosphate phosphohydrolase, EC 3.1.3.4, 3.1.3.81
   1,2-diacyl-sn-glycerol + phosphate ⇌ a 1,2-diacylglycerol-3-phosphate + H2O  (intracellular)
   Genes: D521_0805

Subsystem: Glycerolipid metabolism